Pathway: One carbon pool by folate - Fulvivirga maritima
KEGG pathway fmm00670
Organism: Fulvivirga maritima (Prokaryotes > Bacteria > Bacteroidota > Fulvivirga)
Derived from the reference map by orthology, which does not show that the pathway is active here.
Class: Metabolism > Metabolism of cofactors and vitamins

## Methionine degradation (module M00035, partly present)
1) L-Methionine => S-Adenosyl-L-methionine. Orthophosphate + Diphosphate + S-Adenosyl-L-methionine <=> ATP + L-Methionine + H2O (R00177, EC 2.5.1.6). Catalysed by S-adenosylmethionine synthetase: metK (LVD15_06775).
2) S-Adenosyl-L-methionine => S-Adenosyl-L-homocysteine. Reaction R04858. No gene is listed for this step.
3) S-Adenosyl-L-homocysteine => L-Homocysteine. S-Adenosyl-L-homocysteine + H2O <=> Adenosine + L-Homocysteine (R00192, EC 3.13.2.1). Catalysed by adenosylhomocysteinase: ahcY (LVD15_13245).
4) L-Serine + L-Homocysteine => L-Cystathionine. L-Serine + L-Homocysteine <=> L-Cystathionine + H2O (R01290, EC 4.2.1.22). Catalysed by cystathionine beta-synthase: LVD15_14295.

## C1-unit interconversion, prokaryotes (module M00140, partly present)
1) Tetrahydrofolate <=> 5,10-Methylenetetrahydrofolate. Reaction R00945. No gene is listed for this step.
2) 5,10-Methylenetetrahydrofolate <=> 5,10-Methenyltetrahydrofolate. 5,10-Methylenetetrahydrofolate + NADP+ <=> 5,10-Methenyltetrahydrofolate + NADPH (R01220, EC 1.5.1.5). Catalysed by methylenetetrahydrofolate dehydrogenase (NADP+) / methenyltetrahydrofolate cyclohydrolase: LVD15_01280.
3) 5,10-Methenyltetrahydrofolate <=> 10-Formyltetrahydrofolate. 5,10-Methenyltetrahydrofolate + H2O <=> 10-Formyltetrahydrofolate + H+ (R01655, EC 3.5.4.9). Catalysed by methylenetetrahydrofolate dehydrogenase (NADP+) / methenyltetrahydrofolate cyclohydrolase: LVD15_01280.
4) 10-Formyltetrahydrofolate <=> Tetrahydrofolate. Tetrahydrofolate + Formate + ATP <=> ADP + Orthophosphate + 10-Formyltetrahydrofolate (R00943, EC 6.3.4.3). Catalysed by formate--tetrahydrofolate ligase: LVD15_14480.

## Further reactions
L-Cystathionine => L-Cysteine. L-Cystathionine + H2O <=> L-Cysteine + Ammonia + 2-Oxobutanoate (R01001, EC 4.4.1.1). Catalysed by cystathionine gamma-lyase / homocysteine desulfhydrase: LVD15_06280.
5-Methyltetrahydrofolate <=> Tetrahydrofolate. 5-Methyltetrahydrofolate + L-Homocysteine <=> Tetrahydrofolate + L-Methionine (R00946, EC 2.1.1.13). Catalysed by 5-methyltetrahydrofolate--homocysteine methyltransferase: metH (LVD15_22535).
Tetrahydrofolate <=> 5,10-Methylenetetrahydrofolate. [Protein]-S8-aminomethyldihydrolipoyllysine + Tetrahydrofolate <=> Dihydrolipoylprotein + 5,10-Methylenetetrahydrofolate + Ammonia (R04125, EC 2.1.2.10). Catalysed by glycine cleavage system T protein (aminomethyltransferase): gcvT (LVD15_12850).
5,10-Methylenetetrahydrofolate <=> Dihydrofolate. dUMP + 5,10-Methylenetetrahydrofolate <=> Dihydrofolate + dTMP (R02101, EC 2.1.1.45). Catalysed by thymidylate synthase: thyA (LVD15_18585).
Dihydrofolate <=> Tetrahydrofolate. Tetrahydrofolate + NAD+ <=> Dihydrofolate + NADH + H+ (R00936, EC 1.5.1.3). Catalysed by dihydrofolate reductase: LVD15_14085.
Dihydrofolate <=> Tetrahydrofolate. Tetrahydrofolate + NADP+ <=> Dihydrofolate + NADPH + H+ (R00939, EC 1.5.1.3). Catalysed by dihydrofolate reductase: LVD15_14085.
5,10-Methylenetetrahydrofolate => 5-Methyltetrahydrofolate. 5-Methyltetrahydrofolate + NAD+ <=> 5,10-Methylenetetrahydrofolate + NADH + H+ (R07168, EC 1.5.1.54). Catalysed by methylenetetrahydrofolate reductase (NADH): metF (LVD15_22530).
5,10-Methenyltetrahydrofolate => Folinic acid. Folinic acid <=> 5,10-Methenyltetrahydrofolate + H2O (R02300, EC 2.1.2.10). Catalysed by glycine cleavage system T protein (aminomethyltransferase): gcvT.
Folinic acid => 5,10-Methenyltetrahydrofolate. ATP + Folinic acid + H+ <=> ADP + Orthophosphate + 5,10-Methenyltetrahydrofolate (R02301, EC 6.3.3.2). Catalysed by 5-formyltetrahydrofolate cyclo-ligase: LVD15_09360.
5,10-Methenyltetrahydrofolate => Tetrahydrofolate. 5'-Phosphoribosylglycinamide + 5,10-Methenyltetrahydrofolate + H2O <=> 5'-Phosphoribosyl-N-formylglycinamide + Tetrahydrofolate (R04326, EC 2.1.2.2). Catalysed by phosphoribosylglycinamide formyltransferase 1: purN (LVD15_10510).
10-Formyltetrahydrofolate <=> Tetrahydrofolate. 10-Formyltetrahydrofolate + 5'-Phosphoribosylglycinamide <=> Tetrahydrofolate + 5'-Phosphoribosyl-N-formylglycinamide (R04325, EC 2.1.2.2). Catalysed by phosphoribosylglycinamide formyltransferase 1: purN.
10-Formyltetrahydrofolate <=> Tetrahydrofolate. 10-Formyltetrahydrofolate + 1-(5'-Phosphoribosyl)-5-amino-4-imidazolecarboxamide <=> Tetrahydrofolate + 1-(5'-Phosphoribosyl)-5-formamido-4-imidazolecarboxamide (R04560, EC 2.1.2.3). Catalysed by phosphoribosylaminoimidazolecarboxamide formyltransferase / IMP cyclohydrolase: purH (LVD15_10515).
Folate => Tetrahydrofolate. Tetrahydrofolate + 2 NAD+ <=> Folate + 2 NADH + 2 H+ (R00937, EC 1.5.1.3). Catalysed by dihydrofolate reductase: LVD15_14085.
Folate => Tetrahydrofolate. Tetrahydrofolate + 2 NADP+ <=> Folate + 2 NADPH + 2 H+ (R00940, EC 1.5.1.3). Catalysed by dihydrofolate reductase: LVD15_14085.
Folate <=> Dihydrofolate. Dihydrofolate + NAD+ <=> Folate + NADH + H+ (R02235, EC 1.5.1.3). Catalysed by dihydrofolate reductase: LVD15_14085.
Folate <=> Dihydrofolate. Dihydrofolate + NADP+ <=> Folate + NADPH + H+ (R02236, EC 1.5.1.3). Catalysed by dihydrofolate reductase: LVD15_14085.

## Other genes on the map
gcvP (LVD15_09445): aminomethyl-transferring glycine dehydrogenase [K00281; EC 1.4.4.2]
lpdA (LVD15_06050): dihydrolipoyl dehydrogenase [K00382; EC 1.8.1.4]
lpdA (LVD15_09050): dihydrolipoyl dehydrogenase [K00382; EC 1.8.1.4]
LVD15_25775: NAD(P)/FAD-dependent oxidoreductase [K00382; EC 1.8.1.4]
gcvH (LVD15_04810): glycine cleavage system protein GcvH [K02437]

## Modules complete in this genome
Tetrahydrofolate biosynthesis, GTP => THF (M00126)
Glycine cleavage system (M00621)
